RNA polymerase in Intestinibacillus NTUH-41-i26

Genome GCF_032769475.1 (Clostridia); 8 of 16 orthologous groups present.

- RpoA, DNA-directed RNA polymerase, alpha subunit/40 kD subunit (COG0202): RX717_RS13405 (WP_107631617.1, 315 aa)
- RpoB, DNA-directed RNA polymerase, beta subunit/140 kD subunit (COG0085): RX717_RS09285 (WP_107632055.1, 1235 aa)
- RpoC, DNA-directed RNA polymerase, beta' subunit/160 kD subunit (COG0086): RX717_RS09280 (WP_054327686.1, 1177 aa)
- RpoD, DNA-directed RNA polymerase, sigma subunit (sigma70/sigma32) (COG0568): RX717_RS05170 (WP_316960598.1, 132 aa), RX717_RS05175 (WP_316960599.1, 206 aa), RX717_RS10375 (WP_242977982.1, 407 aa), RX717_RS14230 (WP_107631547.1, 322 aa)
- RpoE, DNA-directed RNA polymerase specialized sigma subunit, sigma24 family (COG1595): RX717_RS00820 (WP_316960495.1, 425 aa), RX717_RS01590 (WP_159068093.1, 175 aa), RX717_RS02395 (WP_316960534.1, 105 aa), RX717_RS02485 (WP_107631048.1, 164 aa), RX717_RS04150 (WP_159068136.1, 134 aa), RX717_RS04165 (WP_159068137.1, 164 aa), RX717_RS04340 (WP_242977825.1, 160 aa), RX717_RS05060 (WP_316960579.1, 156 aa), RX717_RS07250 (WP_054326048.1, 174 aa), RX717_RS08515 (WP_243182336.1, 188 aa), RX717_RS09785 (WP_107631997.1, 252 aa), RX717_RS11155 (WP_242977945.1, 172 aa), RX717_RS11420 (WP_107631838.1, 185 aa), RX717_RS11570 (WP_054328074.1, 179 aa), RX717_RS12510 (WP_054326362.1, 165 aa), RX717_RS13350 (WP_054326937.1, 192 aa), RX717_RS13565 (WP_054326976.1, 200 aa), RX717_RS14585 (WP_107631509.1, 162 aa), RX717_RS14595 (WP_107631508.1, 161 aa), RX717_RS15500 (WP_316960675.1, 139 aa)
- RpoN, DNA-directed RNA polymerase specialized sigma subunit, sigma54 homolog (COG1508): RX717_RS00910 (WP_159068119.1, 436 aa), RX717_RS14075 (WP_107631566.1, 432 aa)
- RpoZ, DNA-directed RNA polymerase, subunit K/omega (COG1758): RX717_RS02640 (WP_176564525.1, 129 aa)
- FliA, DNA-directed RNA polymerase specialized sigma subunit (COG1191): RX717_RS01360 (WP_054328362.1, 163 aa), RX717_RS10985 (WP_054327100.1, 260 aa)
Not found in this genome: RpoE (COG3343), RpoEps (COG5503), RpoF (COG1460), RPB5 (COG2012), RPB7 (COG1095), RPB9 (COG1594), RPB11 (COG1761), RPC10 (COG1996)
